Exchange and demand reactions in Sinorhizobium meliloti 1021
Subsystem of EMBL GEMs Sinorhizobium meliloti 1021, a genome-scale metabolic model of Sinorhizobium meliloti 1021. It holds 194 reactions.

Boundary reactions, extracellular space, both ways: D-Glucose; H2O; 2',3'-Cyclic AMP; 2',3'-Cyclic CMP; 2',3'-Cyclic GMP; 2',3'-Cyclic UMP; 2-Dehydro-D-gluconate; H+; 2 Hydroxymethyl phenol; D-Glycerate 2-phosphate; L-Leucine; 3'-AMP; 3'-cmp; 3'-GMP; 3 Hydroxyphenylacetic acid; 3-Methylbutanoic acid; 3-Oxoadipate; 3-Phospho-D-glycerate; 3'-UMP; 4-Hydroxybenzaldehyde; 4-Hydroxybenzoate; L-Alanine; 4-Hydroxy-L-threonine; Chloride; 5-Methylthio-D-ribose; Dextrin; L-Arabinose; Acetaldehyde; Acetate; Choline; N-Acetylneuraminate; Cis-Aconitate; Phosphate; Ammonium; Adenine; L-Malate; D-Alanine; L-Glutamine; Glycine; L-Threonine; L-Arginine; Allantoin; Cys-Gly; Maltose; Maltotriose; N-Acetyl-D-glucosamine(anhydrous)N-Acetylmuramic acid; D Arabinose; Fe3+; L-Lysine; Ornithine; L-Aspartate; Arsenite; Arsenate; Potassium; L-Proline; Cellobiose; Methanol; R R 2 3 Butanediol; Butanesulfonate; Butanesulfonate; Butyrate (n-C4:0); Benzaldehyde; Benzoate; Calcium; 1,5-Diaminopentane; Choline sulfate; N,N'-diacetylchitobiose; Magnesium; Mn2+; Co2+; Zinc; Succinate; Formate; Cold adapted KDO(2)-lipid (A); Oxalate; CO2; Cu2+; Cu+; O2; L-Glutamate; Diacetyl; Decanoate (n-C10:0); Deoxyribose; 1-deoxy-D-xylulose; Phosphoethanolamine KDO(2)-lipid (A); D-Galacturonate; Ethanolamine; Ethanesulfonate; Ethanesulfonate; Ethanol; H2; Fe2+; Fe-enterobactin; Formamide; D-Fructose; Fructoselysine; L-Fucose; Fumarate; Sn-Glycero-3-phosphocholine; Sn-Glycero-3-phospho-1-inositol; Glycerophosphoserine; D-Galactose; D-Galactonate; D-Galactarate; D-Gluconate; D-Glucarate; D-Glucuronate; Glycerol 3-phosphate; Glycine betaine; Glycerol 2-phosphate; Glycerol; Guanosine; Guanine; Hydrogen sulfide; Hexanesulfonate; L-Histidine; 4-Hydroxyphenylacetate; Hypoxanthine; Taurine; Isobutyrate; Isocitrate; L-Isoleucine; Myo-Inositol; Isethionic acid; Isethionate; KDO(2)-lipid IV(A); Alpha L Arabinan; Lactose; L-Lactate; D-Malate; Maltoheptaose; Maltotetraose; Mannotetraose; Two linked disacharide pentapeptide murein units (uncrosslinked, middle of chain); Two disacharide linked murein units, pentapeptide crosslinked tetrapeptide (A2pm->D-ala) (middle of chain); Three disacharide linked murein units (pentapeptide crosslinked tetrapeptide (A2pm->D-ala) tetrapeptide corsslinked tetrapeptide (A2pm->D-ala)) (middle of chain); Two disacharide linked murein units, tetrapeptide corsslinked tetrapeptide (A2pm->D-ala) (middle of chain); Three disacharide linked murein units (tetrapeptide crosslinked tetrapeptide (A2pm->D-ala) & tetrapeptide corsslinked tetrapeptide (A2pm->D-ala)) (middle of chain); Two linked disacharide pentapeptide and tetrapeptide murein units (uncrosslinked, middle of chain); Two linked disacharide tetrapeptide murein units (uncrosslinked, middle of chain); Two linked disacharide tetrapeptide and tripeptide murein units (uncrosslinked, middle of chain); Two linked disacharide pentapeptide and tripeptide murein units (uncrosslinked, middle of chain); Melibiose; L-Methionine; Molybdate; Methanesulfonate; NMN; Nitrite; N Ribosylnicotinamide C11H15N2O5; Nitrate.
Boundary reactions, extracellular space, both ways: Nitric oxide; Oxaloacetate; Undecaprenyl diphosphate galactose-rhamnose-mannose-abequose-acetyl; Octanoate (n-C8:0); Orotate; Phenylacetic acid; Phthiocerol dimycocerosate A (Mtb); Propionate (n-C3:0); Phenylpropanoate; L-Prolinylglycine; Putrescine; Pyridoxine; Pyruvate; Sulfate; Urate; L-Valine; Raffinose; Spermidine; D-Ribose; L-Rhamnose; Salmochelin-S4; Salicin; D-Sorbitol; Shikimate; Sulfite; Sulfur; Sucrose; Sulfoacetate; D-tartrate; L-tartrate; Tetrathionate; Trehalose; Thiosulfate; Uracil; Xanthine; D-Xylose; L-Xylulose.
Boundary reactions, cytosol, leaves the system: 2-Octaprenyl-6-hydroxyphenol; 4-Hydroxy-benzyl alcohol; 5'-deoxyribose; Bis-molybdopterin guanine dinucleotide; Heme O; Lipoate (protein bound); Siroheme.